Pathway: Central carbon metabolism in cancer - Macaca thibetana thibetana (Pere David's macaque)
KEGG pathway mthb05230
Organism: Macaca thibetana thibetana (Pere David's macaque) (Eukaryotes > Animals > Mammals > Primates)
The steps and any description are KEGG's general ones. This genome's genes are matched to them by orthology.
Class: Human Diseases > Cancer: overview

Interactions and regulation (reference wiring, genes placed by orthology):
- TP53 indirectly activates SCO2.
- SIRT6 inhibits MYC and HIF1A.
- KIT group (KIT, MET, RET, EGFR, ERBB2, NTRK1, NTRK3, PDGFRA, PDGFRB, FGFR1, FGFR2, FGFR3, FLT3) indirectly activates HRAS/KRAS/NRAS.
- HRAS/KRAS/NRAS activates RAF1.
- RAF1 activates MAP2K1/MAP2K2 by phosphorylation.
- MAP2K1/MAP2K2 activates MAPK1/MAPK3 by phosphorylation.
- MAPK1/MAPK3 activates MYC by phosphorylation.
- MYC induces expression of GLS2/GLS, SLC1A5, SLC2A2, SLC2A1, HK2 group (HK2, HK3, HK1, HKDC1), PGAM2 group (PGAM2, PGAM1, 126932703 [PGAM], 126938093 [PGAM], 126944249 [PGAM], 126963856 [PGAM]), PKM/126932236 [PK] and LDHB group (LDHB, LDHAL6A, LDHA, LDHC, LDHAL6B, 126933044 [LDH], 126937679 [LDH], 126940509 [LDH], 126963002 [LDH]).
- TP53 has lost its interaction with SCO2.
- TP53 has lost its interaction with G6PD and SLC2A1/SLC2A2.
- SIRT6 has lost its interaction with MYC and HIF1A.
- HIF1A induces expression of SLC2A1, HK2 group, PGAM2 group, LDHB group, PKM/126932236 [PK], PFKM/PFKL/PFKP and PDK1.
- EGFR indirectly activates PIK3CA group (PIK3CA, PIK3CB, PIK3CD, PIK3R2, PIK3R1, PIK3R3).
- PIK3CA group indirectly activates AKT2/AKT3/AKT1.
- AKT2/AKT3/AKT1 indirectly activates MTOR.
- MTOR indirectly activates HIF1A and SLC7A5.
- ERBB2 indirectly activates PIK3CA group.
- MET indirectly activates PIK3CA group.
- TP53 has lost its interaction with TIGAR and PTEN.
- PDK1 inhibits PDHA1 group (PDHA1, PDHA2, PDHB, 126933527 [PDHA]).

Genes:
- LDHB (126930526): L-lactate dehydrogenase [K00016; EC 1.1.1.27]
- 126933044: L-lactate dehydrogenase [K00016; EC 1.1.1.27]
- LDHAL6A (126934669): L-lactate dehydrogenase [K00016; EC 1.1.1.27]
- LDHA (126934672): L-lactate dehydrogenase [K00016; EC 1.1.1.27]
- LDHC (126934675): L-lactate dehydrogenase [K00016; EC 1.1.1.27]
- 126937679: L-lactate dehydrogenase [K00016; EC 1.1.1.27]
- 126940509: L-lactate dehydrogenase [K00016; EC 1.1.1.27]
- LDHAL6B (126958475): L-lactate dehydrogenase [K00016; EC 1.1.1.27]
- 126963002: L-lactate dehydrogenase [K00016; EC 1.1.1.27]
- IDH1 (126933092): isocitrate dehydrogenase [K00031; EC 1.1.1.42]
- IDH2 (126958914): isocitrate dehydrogenase [K00031; EC 1.1.1.42]
- G6PD (126945462): glucose-6-phosphate 1-dehydrogenase [K00036; EC 1.1.1.49, 1.1.1.363]
- 126933527: pyruvate dehydrogenase E1 component subunit alpha [K00161; EC 1.2.4.1]
- PDHA1 (126946404): pyruvate dehydrogenase E1 component subunit alpha [K00161; EC 1.2.4.1]
- PDHA2 (126954291): pyruvate dehydrogenase E1 component subunit alpha [K00161; EC 1.2.4.1]
- PDHB (126948828): pyruvate dehydrogenase E1 component subunit beta [K00162; EC 1.2.4.1]
- HK2 (126933978): hexokinase-2 [K00844; EC 2.7.1.1]
- HK3 (126956315): hexokinase-3 [K00844; EC 2.7.1.1]
- HK1 (126963159): hexokinase-1 isoform X1 [K00844; EC 2.7.1.1]
- HKDC1 (126963184): hexokinase HKDC1 [K00844; EC 2.7.1.1]
- PFKM (126930155): ATP-dependent 6-phosphofructokinase, muscle type isoform X1 [K00850; EC 2.7.1.11]
- PFKL (126950618): ATP-dependent 6-phosphofructokinase, liver type isoform X1 [K00850; EC 2.7.1.11]
- PFKP (126963270): ATP-dependent 6-phosphofructokinase, platelet type isoform X1 [K00850; EC 2.7.1.11]
- 126932236: pyruvate kinase PKM-like [K00873; EC 2.7.1.40]
- PKM (126958146): pyruvate kinase PKM isoform X1 [K00873; EC 2.7.1.40]
- PIK3CA (126947557): phosphatidylinositol 4,5-bisphosphate 3-kinase catalytic subunit alpha isoform [K00922; EC 2.7.1.153]
- PIK3CB (126948170): phosphatidylinositol 4,5-bisphosphate 3-kinase catalytic subunit beta isoform [K00922; EC 2.7.1.153]
- PIK3CD (126952893): phosphatidylinositol 4,5-bisphosphate 3-kinase catalytic subunit delta isoform isoform X1 [K00922; EC 2.7.1.153]
- PTEN (126963336): phosphatidylinositol 3,4,5-trisphosphate 3-phosphatase and dual-specificity protein phosphatase PTEN isoform X1 [K01110; EC 3.1.3.16, 3.1.3.48, 3.1.3.67]
- GLS2 (126930374): glutaminase [K01425; EC 3.5.1.2]
- GLS (126932638): glutaminase [K01425; EC 3.5.1.2]
- 126932703: phosphoglycerate mutase 1-like [K01834; EC 5.4.2.11]
- 126938093: phosphoglycerate mutase 1-like [K01834; EC 5.4.2.11]
- 126944249: phosphoglycerate mutase 1-like [K01834; EC 5.4.2.11]
- PGAM2 (126950176): phosphoglycerate mutase 2 [K01834; EC 5.4.2.11]
- PGAM1 (126962091): phosphoglycerate mutase 1 [K01834; EC 5.4.2.11]
- 126963856: phosphoglycerate mutase 1-like [K01834; EC 5.4.2.11]
- PIK3R2 (126942202): phosphatidylinositol 3-kinase regulatory subunit beta isoform X1 [K02649]
- PIK3R1 (126956531): phosphatidylinositol 3-kinase regulatory subunit alpha isoform X1 [K02649]
- PIK3R3 (126961422): phosphatidylinositol 3-kinase regulatory subunit gamma isoform X1 [K02649]
- HRAS (126935869): GTPase HRas isoform X1 [K02833]
- NTRK1 (126948042): neurotrophic tyrosine kinase receptor type 1 [K03176; EC 2.7.10.1]
- EGFR (126950202): epidermal growth factor receptor [K04361; EC 2.7.10.1]
- FGFR1 (126961189): fibroblast growth factor receptor 1 isoform X1 [K04362; EC 2.7.10.1]
- PDGFRA (126954734): platelet-derived growth factor receptor alpha [K04363; EC 2.7.10.1]
- RAF1 (126949054): RAF proto-oncogene serine/threonine-protein kinase [K04366; EC 2.7.11.1]
- MAP2K1 (126957976): mitogen-activated protein kinase kinase 1 [K04368; EC 2.7.12.2]
- MAP2K2 (126942673): mitogen-activated protein kinase kinase 2 [K04369; EC 2.7.12.2]
- MAPK1 (126929669): mitogen-activated protein kinase 1 [K04371; EC 2.7.11.24]
- MAPK3 (126944456): mitogen-activated protein kinase 3 isoform X1 [K04371; EC 2.7.11.24]
- MYC (126960612): Myc proto-oncogene protein [K04377]
- TP53 (126939707): cellular tumor antigen p53 isoform X1 [K04451]
- AKT2 (126942032): RAC serine/threonine-protein kinase [K04456; EC 2.7.11.1]
- AKT3 (126943096): RAC serine/threonine-protein kinase [K04456; EC 2.7.11.1]
- AKT1 (126959416): RAC serine/threonine-protein kinase [K04456; EC 2.7.11.1]
- ERBB2 (126938415): receptor tyrosine-protein kinase erbB-2 isoform X1 [K05083; EC 2.7.10.1]
- PDGFRB (126956582): platelet-derived growth factor receptor beta [K05089; EC 2.7.10.1]
- KIT (126954735): mast\/stem cell growth factor receptor Kit isoform X1 [K05091; EC 2.7.10.1]
- FLT3 (126940719): receptor-type tyrosine-protein kinase FLT3 isoform X1 [K05092; EC 2.7.10.1]
- FGFR2 (126962662): fibroblast growth factor receptor 2 isoform X1 [K05093; EC 2.7.10.1]
- FGFR3 (126955560): fibroblast growth factor receptor 3 isoform X1 [K05094; EC 2.7.10.1]
- MET (126951204): proto-oncogene tyrosine-protein kinase Met [K05099; EC 2.7.10.1]
- NTRK3 (126958903): neurotrophic tyrosine kinase, receptor type 3 [K05101; EC 2.7.10.1]
- RET (126962192): proto-oncogene tyrosine-protein kinase Ret [K05126; EC 2.7.10.1]
- SLC1A5 (126943451): neutral amino acid transporter B(0) [K05616]
- MTOR (126952739): serine/threonine-protein kinase mTOR [K07203; EC 2.7.11.1]
- SLC2A1 (126959708): solute carrier family 2, facilitated glucose transporter member 1 [K07299]
- SLC2A2 (126948355): solute carrier family 2, facilitated glucose transporter member 2 isoform X1 [K07593]
- KRAS (126931572): GTPase KRas [K07827]
- NRAS (126930824): GTPase NRas [K07828]
- SLC16A3 (126939932): monocarboxylate transporter 4 isoform X1 [K08180]
- HIF1A (126958962): hypoxia-inducible factor 1 alpha [K08268]
- SIRT3 (126936316): NAD-dependent protein deacetylase sirtuin-3, mitochondrial isoform X1 [K11413; EC 2.3.1.286]
- SIRT6 (126942898): NAD-dependent protein deacylase sirtuin-6 [K11416; EC 2.3.1.286]
- PDK1 (126932491): pyruvate dehydrogenase kinase isoform 1 [K12077; EC 2.7.11.2]
- GCK (126950167): glucokinase [K12407; EC 2.7.1.2]
- SLC7A5 (126944301): large neutral amino acids transporter small subunit 1 [K13780]
- TIGAR (126931746): fructose-2,6-bisphosphatase [K14634; EC 3.1.3.46]
- SCO2 (126929439): protein SCO2 homolog, mitochondrial [K23755]
